One subsystem of EMBL GEMs Sulfitobacter guttiformis KCTC 32187, a genome-scale metabolic model of Sulfitobacter guttiformis KCTC 32187: 20 reactions and 16 genes.
The model file names no subsystems; reactions are grouped by the subsystem or pathway that their identifiers have in BiGG, VMH, KEGG or MetaCyc, so a group may be only a fragment of its pathway.

1. Acetaldehyde reversible transport
   Acetaldehyde [extracellular space] ⇌ Acetaldehyde [cytosol]
   Genes: none (spontaneous)

2. Alanine-Sodium symporter
   L-Alanine [extracellular space] + Sodium [extracellular space] → L-Alanine [cytosol] + Sodium [cytosol]
   Genes: WP_025064386.1

3. L arganine reversible transport via proton symport
   L-Arginine [extracellular space] + H+ [extracellular space] → L-Arginine [cytosol] + H+ [cytosol]
   Genes: WP_025063800.1

4. Lysine/Cadaverine antiporter
   1,5-Diaminopentane [cytosol] + H+ [extracellular space] + L-Lysine [extracellular space] → H+ [cytosol] + L-Lysine [cytosol] + 1,5-Diaminopentane [extracellular space]

5. Choline transport via proton symport
   Choline [extracellular space] + H+ [extracellular space] ⇌ Choline [cytosol] + H+ [cytosol]

6. CO2 transporter via diffusion
   CO2 [extracellular space] ⇌ CO2 [cytosol]
   Genes: none (spontaneous)

7. Ethanolamine transport via diffusion  extracellular
   Ethanolamine [extracellular space] ⇌ Ethanolamine [cytosol]

8. Glyceraldehyde facilitated diffusion
   D-Glyceraldehyde [extracellular space] ⇌ D-Glyceraldehyde [cytosol]

9. H2O transport via diffusion
   H2O [extracellular space] ⇌ H2O [cytosol]
   Genes: none (spontaneous)

10. H2St
   Hydrogen sulfide [extracellular space] ⇌ Hydrogen sulfide [cytosol]
   Genes: none (spontaneous)

11. L-idonate transport via proton symport, reversible, EC 3.6.3
   H+ [extracellular space] + L-Idonate [extracellular space] ⇌ H+ [cytosol] + L-Idonate [cytosol]

12. Potassium reversible transport  via proton symport
   H+ [extracellular space] + Potassium [extracellular space] → H+ [cytosol] + Potassium [cytosol]
   Genes: WP_025061538.1 or WP_025062557.1 or (WP_025062557.1 and WP_084273595.1)

13. Sodium proton antiporter  HNA is 11
   Sodium [cytosol] + H+ [extracellular space] → H+ [cytosol] + Sodium [extracellular space]
   Genes: WP_025061156.1 or WP_025061355.1 or WP_025061356.1 or WP_025061357.1 or WP_025061358.1 or WP_025061359.1 or WP_037967801.1

14. Ammonia reversible transport
   Ammonium [extracellular space] ⇌ Ammonium [cytosol]
   Genes: WP_037968012.1 (can also be spontaneous)

15. Nmntp
   H+ [extracellular space] + NMN [extracellular space] → H+ [cytosol] + NMN [cytosol]

16. O2 transport  diffusion
   O2 [extracellular space] ⇌ O2 [cytosol]
   Genes: none (spontaneous)

17. L proline reversible transport via proton symport
   H+ [extracellular space] + L-Proline [extracellular space] ⇌ H+ [cytosol] + L-Proline [cytosol]
   Genes: WP_025062902.1

18. Pyridoxine transport via diffusion
   Pyridoxine [extracellular space] ⇌ Pyridoxine [cytosol]

19. SO4t4 2
   2 Sodium [extracellular space] + Sulfate [extracellular space] → 2 Sodium [cytosol] + Sulfate [cytosol]
   Genes: WP_025061292.1

20. Spermidine transport out via proton antiport
   Spermidine [cytosol] + H+ [extracellular space] → H+ [cytosol] + Spermidine [extracellular space]
   Genes: WP_037968489.1

Genes: WP_025064386.1, WP_025063800.1, WP_025061538.1, WP_025062557.1, WP_084273595.1, WP_025061156.1, WP_025061355.1, WP_025061356.1, WP_025061357.1, WP_025061358.1, WP_025061359.1, WP_037967801.1, WP_037968012.1, WP_025062902.1, WP_025061292.1, WP_037968489.1

Subsystem: Transport, extracellular